A KEGG organism pathway
Organism: Flagellimonas rhodophyticola (Prokaryotes > Bacteria > Bacteroidota > Flagellimonas)
Genes are placed on KEGG's reference pathway by orthology. The organism may not use every step.
Only part of this genome's gene assignments is listed here.

## Reactions
  3-Methyl-2-oxobutanoic acid => 2-Dehydropantoate. 5,10-Methylenetetrahydrofolate + 3-Methyl-2-oxobutanoic acid + H2O <=> Tetrahydrofolate + 2-Dehydropantoate (R01226, EC 2.1.2.11). Catalysed by 3-methyl-2-oxobutanoate hydroxymethyltransferase: panB (ACOKFG_12860).
  Pantetheine 4'-phosphate <=> Dephospho-CoA. ATP + Pantetheine 4'-phosphate <=> Diphosphate + Dephospho-CoA (R03035, EC 2.7.7.3). Catalysed by pantetheine-phosphate adenylyltransferase: coaD (ACOKFG_07940).
  L-Aspartate => beta-Alanine. L-Aspartate <=> beta-Alanine + CO2 (R00489, EC 4.1.1.11). Catalysed by aspartate 1-decarboxylase: panD (ACOKFG_02715).
  Pyruvate => (S)-2-Acetolactate. (S)-2-Acetolactate + CO2 <=> 2 Pyruvate (R00226, EC 2.2.1.6). Catalysed by acetolactate synthase I/II/III large subunit: ilvB (ACOKFG_12425); acetolactate synthase I/III small subunit: ilvN (ACOKFG_12415).

The pathway described above: Pantothenate and CoA biosynthesis - Flagellimonas rhodophyticola
KEGG pathway frh00770
Class: Metabolism > Metabolism of cofactors and vitamins
